Cell cycle

Organism: Papaver somniferum
Source: Plant Reactome R-PSO-9640670; GO: cell cycle (GO:0007049)

Inferred computationally, by protein orthology, from the curated rice pathway; names of forms and residue numbers follow that pathway's proteins.

Parent pathway: Cellular processes
Sub-pathways:
- Mitosis

Members (sub-pathways included) (95): C5167_003340, C5167_006405, C5167_008863, C5167_012617, C5167_018476, C5167_019960, C5167_020574, C5167_037586, C5167_037719, C5167_042795, LOC113271420, LOC113271481, LOC113271496, LOC113271660, LOC113271796, LOC113274009, LOC113274864, LOC113275431, LOC113275437, LOC113280878, LOC113282178, LOC113283307, LOC113286069, LOC113286236, LOC113286288, LOC113287384, LOC113289150, LOC113289226, LOC113289432, LOC113289883, LOC113289884, LOC113292941, LOC113293238, LOC113294736, LOC113296965, LOC113297541, LOC113297979, LOC113298657, LOC113298693, LOC113299794, LOC113302080, LOC113302626, LOC113303300, LOC113303702, LOC113304401, LOC113304687, LOC113307597, LOC113308373, LOC113308552, LOC113309010, LOC113309573, LOC113309711, LOC113310217, LOC113310389, LOC113310415, LOC113310752, LOC113311552, LOC113313188, LOC113313226, LOC113313363, LOC113313463, LOC113313760, LOC113313812, LOC113314172, LOC113316742, LOC113316743, LOC113318973, LOC113319102, LOC113320376, LOC113320401, LOC113320507, LOC113321116, LOC113321931, LOC113322132, LOC113322765, LOC113323170, LOC113323574, LOC113330450, LOC113332107, LOC113332605, LOC113346708, LOC113352924, LOC113356239, LOC113356413, LOC113356430, LOC113357325, LOC113357347, LOC113357543, LOC113358143, LOC113358165, LOC113358533, LOC113359520, LOC113361501, LOC113361903, LOC113361995